alpha-linolenic (omega3) and linoleic (omega6) acid metabolism

Organism: Xenopus tropicalis
Source: Reactome R-XTR-2046104; GO: unsaturated fatty acid metabolic process (GO:0033559)

Inferred computationally, by protein orthology, from the curated human pathway; names of forms and residue numbers follow that pathway's proteins.

Evidence (PubMed): 12324224, 16828546, 10903473

Parent pathway: Fatty acid metabolism
Child pathways:
- Linoleic acid (LA) metabolism
- alpha-linolenic acid (ALA) metabolism

Genes (sub-pathways included) (10): abcd1, acaa1, acot8, acox1, acsl1, elovl1, elovl2, elovl3, elovl5, fads1